Glycolate biosynthesis in Thiomicrospira cyclica ALM1

Class: Organic acid metabolism. Proteins placed by automatic annotation (unreviewed entries).

Sub-pathway: glycolate from 2-phosphoglycolate
Step 1 of 1: phosphoglycolate phosphatase (EC 3.1.3.18). Genes: gph (Thicy_0099, F6D944)
  2-phosphoglycolate + H2O = glycolate + phosphate [RHEA:14369]
